A KEGG organism pathway
Organism: Methanosarcina vacuolata (Prokaryotes > Archaea > Methanobacteriota > Methanosarcina)
Projected from a reference pathway through KEGG orthologs, so not all of it need apply to this organism.

Genes:
* MSVAZ_0218: Sodium/potassium-transporting ATPase, alpha subunit [K01539; EC 7.2.2.13]
* MSVAZ_0627: Sodium/potassium-transporting ATPase, alpha subunit [K01539; EC 7.2.2.13]
* MSVAZ_1457: Enolase [K01689; EC 4.2.1.11]

This pathway is Cytoskeleton in muscle cells - Methanosarcina vacuolata.
KEGG pathway mvc04820
Class: Cellular Processes > Cell motility
